Ligand: PLG
Organism: Canis lupus familiaris
Protein name: Plasminogen

Receptors in cell-cell communication lists:
1. ANXA2 (Annexin A2): listed by ConnectomeDB2025; inferred from the human pair; PMID 12724354
2. ENO1: listed by ConnectomeDB2025; inferred from the human pair; PMID 19182206
3. F2R: listed by ConnectomeDB2025; inferred from the human pair; PMID 10978167
4. F2RL1: listed by ConnectomeDB2025; inferred from the human pair; PMID 10978167
5. F3: listed by ConnectomeDB2025; inferred from the human pair; PMID 9490681
6. IGF2R: listed by ConnectomeDB2025; inferred from the human pair; PMID 12189157, 21273553
7. ITGA9: listed by ConnectomeDB2025; inferred from the human pair; PMID 15247268
8. ITGB1: listed by ConnectomeDB2025; inferred from the human pair; PMID 15247268
9. MELTF: listed by ConnectomeDB2025; inferred from the human pair; PMID 15936756
10. PLGRKT: listed by ConnectomeDB2025; inferred from the human pair; PMID 19897580